KBase model GCF_000953535.1: Riboflavin metabolism
Organism: Fermentimonas caenicola
9 reactions and 5 genes.
The model file names no subsystems; reactions are grouped by the subsystem or pathway that their identifiers have in BiGG, VMH, KEGG or MetaCyc, so a group may be only a fragment of its pathway.

1. D-ribulose 5-phosphate formate-lyase (L-3,4-dihydroxybutan-2-one 4-phosphate-forming), EC 4.1.99.12
   D-Ribulose5-phosphate -> Formate + H+ + 3-4-dihydroxy-2-butanone4-phosphate  (cytosol)
   Genes: ING2E5B_RS04715

2. 5-amino-6-(D-ribitylamino)uracil butanedionetransferase, EC 2.5.1.78
   4--1-D-Ribitylamino-5-aminouracil + 3-4-dihydroxy-2-butanone4-phosphate <-> 2 H2O + Phosphate + H+ + 6-7-Dimethyl-8--1-D-ribityllumazine  (cytosol)
   Genes: ING2E5B_RS01800

3. 6,7-Dimethyl-8-(1-D-ribityl)lumazine:6,7-dimethyl-8-(1-D-ribityl)lumazine 2,3-butanediyltransferase, EC 2.5.1.9
   H+ + 2 6-7-Dimethyl-8--1-D-ribityllumazine -> Riboflavin + 4--1-D-Ribitylamino-5-aminouracil  (cytosol)
   Genes: ING2E5B_RS11800

4. ATP:riboflavin 5'-phosphotransferase, EC 2.7.1.26
   ATP + Riboflavin <-> ADP + FMN + H+  (cytosol)
   Genes: ING2E5B_RS00085

5. ATP:FMN adenylyltransferase, EC 2.7.7.2
   ATP + FMN -> PPi + FAD  (cytosol)
   Genes: ING2E5B_RS00085

6. GTP 7,8-8,9-dihydrolase (diphosphate-forming), EC 3.5.4.25
   3 H2O + GTP -> PPi + Formate + 3 H+ + 2,5-Diamino-6-(5'-phosphoribosylamino)-4-pyrimidineone  (cytosol)
   Genes: ING2E5B_RS04715

7. 2,5-Diamino-6-hydroxy-4-(5-phosphoribosylamino)-pyrimidine 2-aminohydrolase, EC 3.5.4.26
   H2O + H+ + 2,5-Diamino-6-(5'-phosphoribosylamino)-4-pyrimidineone -> NH3 + 5-Amino-6--5-phosphoribosylaminouracil  (cytosol)
   Genes: ING2E5B_RS09955

8. 5-amino-6-(5-phosphoribitylamino)uracil:NADP+ 1'-oxidoreductase, EC 1.1.1.193
   NADP + 5-Amino-6--5-phosphoribitylaminouracil <-> NADPH + H+ + 5-Amino-6--5-phosphoribosylaminouracil  (cytosol)
   Genes: ING2E5B_RS09955

9. pyrimidine phosphatase, EC 3.1.3.-, 3.1.3.104
   H2O + 5-Amino-6--5-phosphoribitylaminouracil -> Phosphate + 4--1-D-Ribitylamino-5-aminouracil  (cytosol)

Genes: ING2E5B_RS04715, ING2E5B_RS00085, ING2E5B_RS01800, ING2E5B_RS11800, ING2E5B_RS09955